EMBL GEMs Bacillus vietnamensis NBRC 101237: Threonine and Lysine Metabolism
Organism: Bacillus vietnamensis NBRC 101237
14 reactions and 16 genes.
The model file names no subsystems; reactions are grouped by the subsystem or pathway that their identifiers have in BiGG, VMH, KEGG or MetaCyc, so a group may be only a fragment of its pathway.

- L-Aspartate + ATP <-> 4-Phospho-L-aspartate + ADP in the cytosol. Aspartate kinase (EC 2.7.2.4), encoded by dapG [WP_034760109_1] or WP_061810237.1.
- L-Aspartate 4-semialdehyde + NADP+ + Phosphate <-> 4-Phospho-L-aspartate + H+ + NADPH in the cytosol. Aspartate-semialdehyde dehydrogenase (EC 1.2.1.11), encoded by asd [WP_034760810_1].
- L-Allo-threonine + NADP+ <-> L-2-Amino-3-oxobutanoate + H+ + NADPH in the cytosol. L-allo-threonine dehydrogenase (EC 1.1.1.381), encoded by WP_061811052.1.
- L-Homoserine + NADP+ <-> L-Aspartate 4-semialdehyde + H+ + NADPH in the cytosol. Homoserine dehydrogenase (NADPH) (EC 1.1.1.3), encoded by WP_061810027.1 or WP_082804690.1.
- L-Aspartate 4-semialdehyde + Pyruvate -> 2,3-Dihydrodipicolinate + H+ + 2 H2O in the cytosol. Dihydrodipicolinate synthase, encoded by WP_061809977.1.
- 2,3-Dihydrodipicolinate + H+ + NADPH -> NADP+ + 2,3,4,5-Tetrahydrodipicolinate in the cytosol. Dihydrodipicolinate reductase (NADPH) (EC 1.3.1.26), encoded by dapB [WP_034758405_1].
- H2O + Succinyl-CoA + 2,3,4,5-Tetrahydrodipicolinate -> CoA + N-Succinyl-2-L-amino-6-oxoheptanedioate in the cytosol. Tetrahydrodipicolinate succinylase (EC 2.3.1.117), encoded by WP_061810175.1.
- 2-Oxoglutarate + N-Succinyl-LL-2,6-diaminoheptanedioate <-> L-Glutamate + N-Succinyl-2-L-amino-6-oxoheptanedioate in the cytosol. Succinyldiaminopimelate transaminase (EC 2.6.1.17), no gene assigned.
- ATP + L-Homoserine -> ADP + H+ + O-Phospho-L-homoserine in the cytosol. Homoserine kinase (EC 2.7.1.39), encoded by WP_061810029.1.
- H2O + O-Phospho-L-homoserine -> Phosphate + L-Threonine in the cytosol. Threonine synthase (EC 4.2.3.1), encoded by WP_061810028.1.
- H2O + N-Succinyl-LL-2,6-diaminoheptanedioate -> LL-2,6-Diaminoheptanedioate + Succinate in the cytosol. Succinyl-diaminopimelate desuccinylase (EC 3.5.1.18), encoded by BN987_RS06375 [WP_034758611_1] or WP_061811400.1.
- LL-2,6-Diaminoheptanedioate <-> Meso-2,6-Diaminoheptanedioate in the cytosol. Diaminopimelate epimerase (EC 5.1.1.7), encoded by WP_061810799.1.
- Meso-2,6-Diaminoheptanedioate + H+ -> CO2 + L-Lysine in the cytosol. Diaminopimelate decarboxylase (EC 4.1.1.20), encoded by WP_061809711.1.
- H+ + L-Lysine -> 1,5-Diaminopentane + CO2 in the cytosol. Lysine decarboxylase (EC 4.1.1.18), encoded by WP_061810612.1.

Genes: asd, dapG, WP_061810237.1, WP_061811052.1, WP_061809711.1, WP_061810799.1, dapB, WP_061809977.1, WP_061810027.1, WP_082804690.1, WP_061810029.1, WP_061810612.1, BN987_RS06375, WP_061811400.1, WP_061810175.1, WP_061810028.1